Lipid A biosynthesis in Halodesulfurarchaeum formicicum HTSR1

Genome GCF_001767315.1 (Euryarchaeota); 2 of 9 orthologous groups present.

- KdsA, 3-deoxy-D-manno-octulosonic acid (KDO) 8-phosphate synthase (COG2877; EC 2.5.1.55): HTSR_RS04205 (WP_070364770.1, 272 aa)
- KdsB, CMP-2-keto-3-deoxyoctulosonic acid synthetase (COG1212; EC 2.7.7.38): HTSR_RS10315 (WP_083258839.1, 428 aa)
Not found in this genome: LpxA (COG1043), LpxC (COG0774), LpxD (COG1044), LpxB (COG0763), LpxK (COG1663), KdtA (COG1519), LpxP (COG1560)
